Pathway: One carbon pool by folate - Propionibacterium australiense
KEGG pathway paus00670
Organism: Propionibacterium australiense (Prokaryotes > Bacteria > Actinomycetota > Propionibacterium)
Projected from a reference pathway through KEGG orthologs, so not all of it need apply to this organism.
Class: Metabolism > Metabolism of cofactors and vitamins

## C1-unit interconversion, prokaryotes (module M00140, complete in this genome)
1) Tetrahydrofolate <=> 5,10-Methylenetetrahydrofolate. 5,10-Methylenetetrahydrofolate + Glycine + H2O <=> Tetrahydrofolate + L-Serine (R00945, EC 2.1.2.1). Catalysed by glycine hydroxymethyltransferase: glyA_1 (NCTC13651_02376).
2) 5,10-Methylenetetrahydrofolate <=> 5,10-Methenyltetrahydrofolate. 5,10-Methylenetetrahydrofolate + NADP+ <=> 5,10-Methenyltetrahydrofolate + NADPH (R01220, EC 1.5.1.5). Catalysed by methylenetetrahydrofolate dehydrogenase (NADP+) / methenyltetrahydrofolate cyclohydrolase: folD (NCTC13651_01728).
3) 5,10-Methenyltetrahydrofolate <=> 10-Formyltetrahydrofolate. 5,10-Methenyltetrahydrofolate + H2O <=> 10-Formyltetrahydrofolate + H+ (R01655, EC 3.5.4.9). Catalysed by methylenetetrahydrofolate dehydrogenase (NADP+) / methenyltetrahydrofolate cyclohydrolase: folD.
4) 10-Formyltetrahydrofolate <=> Tetrahydrofolate. Tetrahydrofolate + Formate + ATP <=> ADP + Orthophosphate + 10-Formyltetrahydrofolate (R00943, EC 6.3.4.3). Catalysed by formate--tetrahydrofolate ligase: fhs (NCTC13651_02033).

## Further reactions
  L-Methionine => S-Adenosyl-L-methionine. Orthophosphate + Diphosphate + S-Adenosyl-L-methionine <=> ATP + L-Methionine + H2O (R00177, EC 2.5.1.6). Catalysed by S-adenosylmethionine synthetase: metK (NCTC13651_01306).
  5-Methyltetrahydrofolate <=> Tetrahydrofolate. 5-Methyltetrahydrofolate + L-Homocysteine <=> Tetrahydrofolate + L-Methionine (R00946, EC 2.1.1.13). Catalysed by 5-methyltetrahydrofolate--homocysteine methyltransferase: metH (NCTC13651_01289).
  5,10-Methylenetetrahydrofolate <=> Dihydrofolate. dUMP + 5,10-Methylenetetrahydrofolate <=> Dihydrofolate + dTMP (R02101, EC 2.1.1.45). Catalysed by thymidylate synthase: thyA (NCTC13651_00945).
  Dihydrofolate <=> Tetrahydrofolate. Tetrahydrofolate + NAD+ <=> Dihydrofolate + NADH + H+ (R00936, EC 1.5.1.3). Catalysed by dihydrofolate reductase: folA (NCTC13651_00946).
  Dihydrofolate <=> Tetrahydrofolate. Tetrahydrofolate + NADP+ <=> Dihydrofolate + NADPH + H+ (R00939, EC 1.5.1.3). Catalysed by dihydrofolate reductase: folA.
  5,10-Methylenetetrahydrofolate => 5-Methyltetrahydrofolate. 5-Methyltetrahydrofolate + NAD+ <=> 5,10-Methylenetetrahydrofolate + NADH + H+ (R07168, EC 1.5.1.54). Catalysed by methylenetetrahydrofolate reductase (NADH): metF (NCTC13651_01886).
  5,10-Methenyltetrahydrofolate => Tetrahydrofolate. 5'-Phosphoribosylglycinamide + 5,10-Methenyltetrahydrofolate + H2O <=> 5'-Phosphoribosyl-N-formylglycinamide + Tetrahydrofolate (R04326, EC 2.1.2.2). Catalysed by phosphoribosylglycinamide formyltransferase 1: purN (NCTC13651_01730).
  10-Formyltetrahydrofolate <=> Tetrahydrofolate. 10-Formyltetrahydrofolate + 5'-Phosphoribosylglycinamide <=> Tetrahydrofolate + 5'-Phosphoribosyl-N-formylglycinamide (R04325, EC 2.1.2.2). Catalysed by phosphoribosylglycinamide formyltransferase 1: purN.
  10-Formyltetrahydrofolate <=> Tetrahydrofolate. 10-Formyltetrahydrofolate + 1-(5'-Phosphoribosyl)-5-amino-4-imidazolecarboxamide <=> Tetrahydrofolate + 1-(5'-Phosphoribosyl)-5-formamido-4-imidazolecarboxamide (R04560, EC 2.1.2.3). Catalysed by phosphoribosylaminoimidazolecarboxamide formyltransferase / IMP cyclohydrolase: purH (NCTC13651_01729).
  L-Homocysteine => L-Methionine. S-Methyl-L-methionine + L-Homocysteine <=> 2 L-Methionine (R11063, EC 2.1.1.10). Catalysed by homocysteine S-methyltransferase: mmuM (NCTC13651_00351).
  Folate => Tetrahydrofolate. Tetrahydrofolate + 2 NAD+ <=> Folate + 2 NADH + 2 H+ (R00937, EC 1.5.1.3). Catalysed by dihydrofolate reductase: folA.
  Folate => Tetrahydrofolate. Tetrahydrofolate + 2 NADP+ <=> Folate + 2 NADPH + 2 H+ (R00940, EC 1.5.1.3). Catalysed by dihydrofolate reductase: folA.
  Folate <=> Dihydrofolate. Dihydrofolate + NAD+ <=> Folate + NADH + H+ (R02235, EC 1.5.1.3). Catalysed by dihydrofolate reductase: folA.
  Folate <=> Dihydrofolate. Dihydrofolate + NADP+ <=> Folate + NADPH + H+ (R02236, EC 1.5.1.3). Catalysed by dihydrofolate reductase: folA.

## Other genes on the map
  lpd (NCTC13651_01228): dihydrolipoyl dehydrogenase [K00382; EC 1.8.1.4]
  gcvH (NCTC13651_01032): glycine cleavage system H protein [K02437]

## Modules complete in this genome
  C1-unit interconversion, prokaryotes (M00140)
